Organism: Zea mays
Source: MapMan bin assignment (MapMan store resource 537)

Genes assigned to this bin (3):
- LOC100279065 (uncharacterized LOC100279065)
- LOC103630388 (O-fucosyltransferase family protein)
- LOC103635595 (uncharacterized LOC103635595)

MapMan bin: Cell wall organisation > pectin > modification and degradation > pectin-dependent cell adhesion > fucosyl transferase (FRB)
Identifier: 21.3.5.5.4
Parent bin: Cell wall organisation > pectin > modification and degradation > pectin-dependent cell adhesion
